Dca59690 targets
Dianthus caryophyllus, PlantRegMap

Method: promoter scan with the factor's binding motif, no further support

Genes with the motif in their promoter (524):
Dca10013, Dca10298, Dca10407, Dca10642, Dca10863, Dca11078, Dca11108, Dca11170, Dca11242, Dca11253, Dca11294, Dca11295, Dca11324, Dca11632, Dca11736, Dca1176, Dca1183, Dca11874, Dca11964, Dca11981, Dca12016, Dca12057, Dca12108, Dca12163, Dca12269,
Dca12447, Dca12452, Dca12453, Dca1261, Dca1292, Dca13002, Dca13278, Dca13321, Dca13390, Dca13432, Dca13525, Dca1382, Dca13897, Dca1394, Dca14065, Dca14119, Dca14271, Dca14503, Dca14692, Dca14697, Dca14966, Dca14970, Dca14971, Dca15156, Dca15270,
Dca15489, Dca15607, Dca15625, Dca15829, Dca15962, Dca16054, Dca16145, Dca16537, Dca16651, Dca16795, Dca16808, Dca1693, Dca16936, Dca17065, Dca17614, Dca17980, Dca17981, Dca17988, Dca18268, Dca18428, Dca18560, Dca18700, Dca18732, Dca18816, Dca18947,
Dca1912, Dca19236, Dca19289, Dca19312, Dca19313, Dca19624, Dca19757, Dca19789, Dca19818, Dca19842, Dca19871, Dca1992, Dca20092, Dca20108, Dca20330, Dca20619, Dca2081, Dca20904, Dca21386, Dca21695, Dca21696, Dca21697, Dca21698, Dca21758, Dca21869,
Dca21888, Dca21904, Dca21997, Dca22073, Dca22289, Dca22344, Dca22346, Dca22601, Dca22649, Dca23041, Dca23080, Dca23105, Dca23168, Dca23445, Dca23614, Dca23674, Dca23871, Dca23952, Dca24031, Dca24081, Dca24082, Dca24139, Dca24250, Dca24285, Dca24398,
Dca24540, Dca24698, Dca24703, Dca24710, Dca24721, Dca24781, Dca25114, Dca25369, Dca25447, Dca25448, Dca25597, Dca25644, Dca2575, Dca25968, Dca25979, Dca26037, Dca26060, Dca26160, Dca26168, Dca26545, Dca26746, Dca26766, Dca2705, Dca27075, Dca27147,
Dca27550, Dca27572, Dca27816, Dca28293, Dca28326, Dca28533, Dca28539, Dca28583, Dca28672, Dca28684, Dca28795, Dca28868, Dca28932, Dca29163, Dca29299, Dca29406, Dca29480, Dca29688, Dca29748, Dca29749, Dca30003, Dca30109, Dca30117, Dca30134, Dca3020,
Dca30214, Dca30299, Dca30763, Dca3082, Dca30896, Dca30909, Dca30995, Dca3107, Dca31083, Dca312, Dca31295, Dca31502, Dca31693, Dca31853, Dca32043, Dca32048, Dca32147, Dca32152, Dca32171, Dca32177, Dca32272, Dca32529, Dca32588, Dca32632, Dca32674,
Dca32901, Dca33162, Dca33206, Dca33288, Dca33299, Dca33661, Dca33814, Dca3396, Dca34067, Dca34069, Dca34085, Dca3414, Dca34142, Dca34424, Dca34795, Dca35036, Dca35086, Dca35290, Dca35620, Dca35633, Dca35917, Dca36071, Dca36110, Dca36234, Dca36287,
Dca36364, Dca36456, Dca36471, Dca36718, Dca36856, Dca36886, Dca36938, Dca3715, Dca37220, Dca3728, Dca37555, Dca37596, Dca37886, Dca3791, Dca3792, Dca38158, Dca38211, Dca38231, Dca38245, Dca38316, Dca38538, Dca38608, Dca3874, Dca38827, Dca38989,
Dca39060, Dca39419, Dca39457, Dca39588, Dca3964, Dca39713, Dca39866, Dca39883, Dca39887, Dca40048, Dca40061, Dca40087, Dca40123, Dca40186, Dca40187, Dca40270, Dca40434, Dca40528, Dca40643, Dca41043, Dca41213, Dca41244, Dca41319, Dca41351, Dca41385,
Dca41403, Dca41481, Dca41573, Dca41654, Dca41707, Dca41937, Dca42109, Dca42115, Dca4227, Dca42388, Dca42499, Dca42624, Dca42682, Dca42699, Dca42724, Dca42982, Dca42989, Dca43267, Dca43410, Dca43420, Dca43746, Dca43750, Dca43770, Dca43771, Dca43772,
Dca43834, Dca44007, Dca44031, Dca44188, Dca44392, Dca44478, Dca44635, Dca44680, Dca44758, Dca44955, Dca44989, Dca45083, Dca45176, Dca4521, Dca45269, Dca45383, Dca45392, Dca45580, Dca45583, Dca45768, Dca45773, Dca45823, Dca4585, Dca46045, Dca46149,
Dca46156, Dca46221, Dca46249, Dca46255, Dca46445, Dca46614, Dca46618, Dca46682, Dca46701, Dca46740, Dca46948, Dca46980, Dca47018, Dca47251, Dca47272, Dca47324, Dca47328, Dca4765, Dca47696, Dca47818, Dca4817, Dca48402, Dca48653, Dca48676, Dca48888,
Dca48905, Dca49028, Dca49112, Dca4918, Dca49180, Dca49219, Dca49237, Dca49403, Dca4944, Dca49525, Dca49567, Dca49578, Dca4989, Dca49974, Dca49978, Dca49992, Dca50083, Dca50125, Dca50162, Dca50194, Dca50363, Dca50404, Dca50422, Dca5053, Dca50563,
Dca50713, Dca50959, Dca51049, Dca51117, Dca51206, Dca51599, Dca51673, Dca51761, Dca51840, Dca51945, Dca5199, Dca52010, Dca5210, Dca52208, Dca52487, Dca52531, Dca52693, Dca52768, Dca5277, Dca53022, Dca53060, Dca53209, Dca53271, Dca53381, Dca53541,
Dca53580, Dca53649, Dca53650, Dca53656, Dca53769, Dca53770, Dca53793, Dca53856, Dca54340, Dca54503, Dca54619, Dca54642, Dca54658, Dca54786, Dca54875, Dca55012, Dca55020, Dca55036, Dca55128, Dca5516, Dca55199, Dca55203, Dca55295, Dca55300, Dca55592,
Dca56007, Dca56220, Dca5623, Dca56245, Dca56268, Dca56486, Dca56959, Dca57022, Dca57127, Dca57178, Dca57265, Dca57282, Dca57303, Dca5745, Dca57712, Dca58001, Dca5816, Dca58189, Dca5819, Dca58236, Dca58258, Dca58314, Dca58521, Dca58571, Dca58701,
Dca58732, Dca58960, Dca59025, Dca59163, Dca59185, Dca59204, Dca59205, Dca59314, Dca594, Dca59665, Dca59708, Dca5971, Dca5972, Dca59720, Dca5979, Dca59862, Dca5989, Dca60082, Dca60157, Dca60360, Dca60428, Dca6043, Dca60773, Dca60882, Dca6106,
Dca61117, Dca61258, Dca61303, Dca61644, Dca61740, Dca61866, Dca62128, Dca62222, Dca6389, Dca6390, Dca6417, Dca6500, Dca6650, Dca6729, Dca6733, Dca6796, Dca6804, Dca6808, Dca6813, Dca6838, Dca6862, Dca7030, Dca7116, Dca7165, Dca7256,
Dca7390, Dca7474, Dca7539, Dca7843, Dca7949, Dca8004, Dca8014, Dca8115, Dca8162, Dca8277, Dca8313, Dca8463, Dca857, Dca8761, Dca8827, Dca8828, Dca8925, Dca9038, Dca9184, Dca9346, Dca9412, Dca9459, Dca9470, Dca955
